Organism: Cenchrus purpureus
Source: MapMan bin assignment (PLAZA 5.0)

Component VPS51/UNH (2):
GWHGAORA051019, GWHGAORA019557

Component VPS52/POK (5):
GWHGAORA018373, GWHGAORA056351, GWHGAORA018387, GWHGAORA052210, GWHGAORA027922

Component VPS53/HIT1 (2):
GWHGAORA045867, GWHGAORA030525

Component VPS54 (1):
GWHGAORA029704

Component Syndetin-like (1):
GWHGAORA028230

MapMan bin: Vesicle trafficking > post-Golgi trafficking > vesicle tethering > GARP/EARP complexes
Identifier: 22.3.4.8
Parent bin: Vesicle trafficking > post-Golgi trafficking > vesicle tethering
Child terms with annotated genes: Vesicle trafficking > post-Golgi trafficking > vesicle tethering > GARP/EARP complexes > component VPS51/UNH (2); Vesicle trafficking > post-Golgi trafficking > vesicle tethering > GARP/EARP complexes > component VPS52/POK (5); Vesicle trafficking > post-Golgi trafficking > vesicle tethering > GARP/EARP complexes > component VPS53/HIT1 (2); Vesicle trafficking > post-Golgi trafficking > vesicle tethering > GARP/EARP complexes > GARP-specific component VPS54 (1); Vesicle trafficking > post-Golgi trafficking > vesicle tethering > GARP/EARP complexes > EARP-specific component Syndetin-like (1)
